Organism: Chlamydomonas reinhardtii
Source: MapMan bin assignment (MapMan 3, JGI v5.5)

Genes assigned to this bin (1):
- CHLRE_04g214500v5 (uncharacterized protein)

MapMan bin: TCA / organic transformation > TCA > IDH
Identifier: 8.1.4
Parent bin: TCA / organic transformation > TCA
